A KEGG organism pathway
Organism: Flavobacterium anhuiense (Prokaryotes > Bacteria > Bacteroidota > Flavobacterium)
Projected from a reference pathway through KEGG orthologs, so not all of it need apply to this organism.

Reaction sequence 1 (genes listed for only part of it):
1) UDP-N-acetyl-alpha-D-glucosamine => UDP-3-O-(3-hydroxytetradecanoyl)-N-acetylglucosamine. (3R)-3-Hydroxytetradecanoyl-[acyl-carrier protein] + UDP-N-acetyl-alpha-D-glucosamine <=> Acyl-carrier protein + UDP-3-O-(3-hydroxytetradecanoyl)-N-acetylglucosamine (R04567, EC 2.3.1.129). Catalysed by UDP-N-acetylglucosamine acyltransferase: lpxA_2 (BB050_03812).
2) UDP-3-O-(3-hydroxytetradecanoyl)-N-acetylglucosamine => UDP-3-O-(3-hydroxytetradecanoyl)-D-glucosamine. UDP-3-O-(3-hydroxytetradecanoyl)-N-acetylglucosamine + H2O <=> UDP-3-O-(3-hydroxytetradecanoyl)-D-glucosamine + Acetate (R04587, EC 3.5.1.108). Catalysed by UDP-3-O-[3-hydroxymyristoyl] N-acetylglucosamine deacetylase / 3-hydroxyacyl-[acyl-carrier-protein] dehydratase: lpxC (BB050_03813).
3) UDP-3-O-(3-hydroxytetradecanoyl)-D-glucosamine => UDP-2,3-bis(3-hydroxytetradecanoyl)glucosamine. UDP-3-O-(3-hydroxytetradecanoyl)-D-glucosamine + (3R)-3-Hydroxytetradecanoyl-[acyl-carrier protein] <=> UDP-2,3-bis(3-hydroxytetradecanoyl)glucosamine + Acyl-carrier protein (R04550, EC 2.3.1.191). Catalysed by UDP-3-O-[3-hydroxymyristoyl] glucosamine N-acyltransferase: lpxD_1 (BB050_00109), lpxD_2 (BB050_03810), lpxD_3 (BB050_03814).
4) UDP-2,3-bis(3-hydroxytetradecanoyl)glucosamine => Lipid X. UDP-2,3-bis(3-hydroxytetradecanoyl)glucosamine + H2O <=> UMP + Lipid X (R04549, EC 3.6.1.54). Catalysed by UDP-2,3-diacylglucosamine hydrolase: lpxH_1 (BB050_01927).
5) UDP-2,3-bis(3-hydroxytetradecanoyl)glucosamine + Lipid X => Lipid A disaccharide. UDP-2,3-bis(3-hydroxytetradecanoyl)glucosamine + Lipid X <=> UDP + Lipid A disaccharide (R04606, EC 2.4.1.182). Catalysed by lipid-A-disaccharide synthase: lpxB (BB050_01188).
6) Lipid A disaccharide => 2,3,2'3'-Tetrakis(3-hydroxytetradecanoyl)-D-glucosaminyl-1,6-beta-D-glucosamine 1,4'-bisphosphate. ATP + Lipid A disaccharide <=> ADP + 2,3,2'3'-Tetrakis(3-hydroxytetradecanoyl)-D-glucosaminyl-1,6-beta-D-glucosamine 1,4'-bisphosphate (R04657, EC 2.7.1.130). Catalysed by tetraacyldisaccharide 4'-kinase: lpxK (BB050_02289).
7) 2,3,2'3'-Tetrakis(3-hydroxytetradecanoyl)-D-glucosaminyl-1,6-beta-D-glucosamine 1,4'-bisphosphate => 3-Deoxy-D-manno-octulosonyl-lipid IV(A). 2,3,2'3'-Tetrakis(3-hydroxytetradecanoyl)-D-glucosaminyl-1,6-beta-D-glucosamine 1,4'-bisphosphate + CMP-3-deoxy-D-manno-octulosonate <=> 3-Deoxy-D-manno-octulosonyl-lipid IV(A) + CMP (R04658, EC 2.4.99.12). Catalysed by 3-deoxy-D-manno-octulosonic-acid transferase: waaA (BB050_00882).
8) 3-Deoxy-D-manno-octulosonyl-lipid IV(A) => KDO2-lipid IVA. 3-Deoxy-D-manno-octulosonyl-lipid IV(A) + CMP-3-deoxy-D-manno-octulosonate <=> KDO2-lipid IVA + CMP (R05074, EC 2.4.99.13). Catalysed by 3-deoxy-D-manno-octulosonic-acid transferase: waaA.
9) KDO2-lipid IVA => Lauroyl-KDO2-lipid IV(A). Dodecanoyl-[acyl-carrier protein] + KDO2-lipid IVA <=> Lauroyl-KDO2-lipid IV(A) + Acyl-carrier protein (R05146, EC 2.3.1.241). Catalysed by Kdo2-lipid IVA lauroyltransferase/acyltransferase: htrB (BB050_03087).
10) Lauroyl-KDO2-lipid IV(A) => KDO2-lipid A. Reaction R05075. No gene is listed for this step.

Further reactions:
4'-Dephosphorylated 1-PEtN-KDO-lipid A => H. pylori KDO-lipid A. 4'-Dephosphorylated 1-PEtN-KDO-lipid A + H2O <=> H. pylori KDO-lipid A + (R)-3-(Tetradecanoyloxy)hexadecanoic acid (R12204, EC 3.1.1.-). Catalysed by lipid A 3-O-deacylase: BB050_01915.
KDO2-lipid A => 3'-O-Deacylated KDO2-lipid A. KDO2-lipid A + H2O <=> 3'-O-Deacylated KDO2-lipid A + (R)-3-(Tetradecanoyloxy)tetradecanoic acid (R12196, EC 3.1.1.-). Catalysed by lipid A 3-O-deacylase: BB050_01915.
Octadecanoyl-[acyl-carrier protein] + H. pylori KDO2-lipid IVA <=> Stearoyl-KDO2-lipid IVA + Acyl-carrier protein (R12193, EC 2.3.1.-). Catalysed by Kdo2-lipid IVA lauroyltransferase/acyltransferase: htrB.
3-Deoxy-D-manno-octulosonyl-lipid IV(A) + CMP-3-deoxy-D-manno-octulosonate <=> Di[3-deoxy-D-manno-octulosonyl]-lipid IV(A) + CMP (R06285, EC 2.4.99.13). Catalysed by 3-deoxy-D-manno-octulosonic-acid transferase: waaA.

The pathway described above: Lipopolysaccharide biosynthesis - Flavobacterium anhuiense
KEGG pathway fjg00540
Class: Metabolism > Glycan biosynthesis and metabolism
